A KEGG organism pathway
Organism: Anaerocolumna chitinilytica (Prokaryotes > Bacteria > Clostridia > Anaerocolumna)
Projected from a reference pathway through KEGG orthologs, so not all of it need apply to this organism.

[Genes]
  lacZ_1 (bsdcttw_05490): beta-galactosidase [K01190; EC 3.2.1.23]
  bsdcttw_06310: glycoside hydrolase family 42 [K01190; EC 3.2.1.23]
  lacZ_2 (bsdcttw_08830): beta-galactosidase [K01190; EC 3.2.1.23]
  bsdcttw_13800: glycoside hydrolase family 42 [K01190; EC 3.2.1.23]
  bsdcttw_16200: hypothetical protein [K01190; EC 3.2.1.23]
  lacZ_3 (bsdcttw_17180): beta-galactosidase [K01190; EC 3.2.1.23]
  bsdcttw_29890: hypothetical protein [K01190; EC 3.2.1.23]
  bsdcttw_45070: N-acetyl-beta-D-glucosaminidase [K12373; EC 3.2.1.52]
  bsdcttw_05440: alpha-mannosidase [K01191; EC 3.2.1.24]
  bsdcttw_10550: alpha-mannosidase [K01191; EC 3.2.1.24]
  bsdcttw_10570: alpha-mannosidase [K01191; EC 3.2.1.24]
  bsdcttw_16840: hypothetical protein [K01191; EC 3.2.1.24]
  bsdcttw_17250: alpha-mannosidase [K01191; EC 3.2.1.24]
  bsdcttw_20750: alpha-mannosidase [K01191; EC 3.2.1.24]
  bsdcttw_33430: alpha-mannosidase [K01191; EC 3.2.1.24]
  bsdcttw_40440: alpha-mannosidase [K01191; EC 3.2.1.24]
  bsdcttw_43100: hypothetical protein [K01191; EC 3.2.1.24]
  bsdcttw_43150: alpha-mannosidase [K01191; EC 3.2.1.24]
  bsdcttw_11970: beta-mannosidase [K01192; EC 3.2.1.25]
  bsdcttw_15430: beta-mannosidase [K01192; EC 3.2.1.25]
  bsdcttw_33120: beta-mannosidase [K01192; EC 3.2.1.25]
  bsdcttw_02600: alpha-L-fucosidase [K01206; EC 3.2.1.51]
  bsdcttw_08880: alpha-L-fucosidase [K01206; EC 3.2.1.51]
  bsdcttw_16250: hypothetical protein [K01206; EC 3.2.1.51]
  bsdcttw_17190: hypothetical protein [K01206; EC 3.2.1.51]
  bsdcttw_19320: alpha-L-fucosidase [K01206; EC 3.2.1.51]
  bsdcttw_47640: alpha-L-fucosidase [K01206; EC 3.2.1.51]
  bsdcttw_01690: hypothetical protein [K15923; EC 3.2.1.51]
  bsdcttw_31600: hypothetical protein [K15923; EC 3.2.1.51]
  srfJ_1 (bsdcttw_08460): glycosyl hydrolase [K01201; EC 3.2.1.45]
  srfJ_2 (bsdcttw_40180): glycosyl hydrolase [K01201; EC 3.2.1.45]

Name of this pathway: Other glycan degradation - Anaerocolumna chitinilytica
KEGG pathway acht00511
Class: Metabolism > Glycan biosynthesis and metabolism
